# Ribosome biogenesis in eukaryotes - Sordaria macrospora
KEGG pathway smp03008
Organism: Sordaria macrospora (Eukaryotes > Fungi > Ascomycetes > Sordariomycetes)
Genes are placed on KEGG's reference pathway by orthology. The organism may not use every step.
Class: Genetic Information Processing > Translation

[Genes]
* SMAC_00700: uncharacterized protein [K03115]
* SMAC_04262: uncharacterized protein [K03115]
* SMAC_02854: uncharacterized protein [K03097; EC 2.7.11.1]
* SMAC_08609: uncharacterized protein [K14544]
* SMAC_03138: uncharacterized protein [K14545]
* SMAC_08131: uncharacterized protein [K14546]
* SMAC_01331: uncharacterized protein [K14548]
* SMAC_05505: uncharacterized protein [K14549]
* SMAC_06482: uncharacterized protein [K14550]
* SMAC_05758: uncharacterized protein [K14552]
* SMAC_00400: uncharacterized protein [K14553]
* SMAC_07377: uncharacterized protein [K14554]
* SMAC_03096: uncharacterized protein [K14555]
* SMAC_00433: uncharacterized protein [K14556]
* SMAC_08549: uncharacterized protein [K14557]
* SMAC_02640: uncharacterized protein [K14558]
* SMAC_06120: uncharacterized protein [K14559]
* SMAC_02696: uncharacterized protein [K14560]
* SMAC_07822: uncharacterized protein [K14561]
* SMAC_02563: rRNA methyltransferase NOP1 [K14563; EC 2.1.1.-]
* SMAC_07471: uncharacterized protein [K14564]
* SMAC_08272: uncharacterized protein [K14565]
* SMAC_04021: small nucleolar ribonucleoprotein SNU13 [K12845]
* SMAC_03984: uncharacterized protein [K11131; EC 5.4.99.-]
* SMAC_05528: ribosome biogenesis protein Nhp2 [K11129]
* SMAC_05113: uncharacterized protein [K11130]
* SMAC_04429: uncharacterized protein [K14566]
* SMAC_03890: uncharacterized protein [K14567]
* SMAC_02447: uncharacterized protein [K03685; EC 3.1.26.3]
* SMAC_08316: uncharacterized protein [K14568; EC 2.1.1.260]
* SMAC_01801: uncharacterized protein [K14569]
* SMAC_08747: uncharacterized protein [K14521; EC 2.3.1.-]
* SMAC_04333: uncharacterized protein [K11108]
* SMAC_01372: uncharacterized protein [K01164; EC 3.1.26.5]
* SMAC_06497: uncharacterized protein [K14522; EC 3.1.26.5]
* SMAC_03746: uncharacterized protein [K03538; EC 3.1.26.5]
* SMAC_04764: uncharacterized protein [K03537; EC 3.1.26.5]
* SMAC_09105: uncharacterized protein [K14526; EC 3.1.26.5]
* SMAC_04501: uncharacterized protein [K14528; EC 3.1.26.5]
* SMAC_01647: uncharacterized protein [K03539; EC 3.1.26.5]
* SMAC_07339: uncharacterized protein [K14530; EC 3.1.26.5]
* SMAC_00489: uncharacterized protein [K14570; EC 3.1.-.-]
* SMAC_05533: uncharacterized protein [K14570; EC 3.1.-.-]
* SMAC_04220: uncharacterized protein [K13288; EC 3.1.-.-]
* SMAC_06532: uncharacterized protein [K12618; EC 3.1.13.-]
* SMAC_02370: uncharacterized protein [K12619; EC 3.1.13.-]
* SMAC_01700: uncharacterized protein [K06943]
* SMAC_05814: uncharacterized protein [K14537]
* SMAC_02797: uncharacterized protein [K14538]
* SMAC_02492: uncharacterized protein [K14571]
* SMAC_08888: uncharacterized protein [K14572]
* SMAC_07100: uncharacterized protein [K14573]
* SMAC_05110: uncharacterized protein [K11883]
* putative_hrr25 (SMAC_01363): putative HRR25 protein [K14758; EC 2.7.11.1]
* SMAC_04844: uncharacterized protein [K07936]
* SMAC_02502: uncharacterized protein [K14290]
* SMAC_03749: 60S ribosomal export protein NMD3 [K07562]
* SMAC_02773: uncharacterized protein [K14284]
* SMAC_03093: uncharacterized protein [K14285]
* SMAC_01959: uncharacterized protein [K03264]
* SMAC_01910: uncharacterized protein [K14574]
* SMAC_00094: uncharacterized protein [K14536; EC 3.6.5.-]
* SMAC_04423: uncharacterized protein [K14539; EC 3.6.1.-]
* SMAC_00962: uncharacterized protein [K14575]
* SMAC_04509: uncharacterized protein [K18532; EC 2.7.4.3]
* SMAC_04534: uncharacterized protein [K07178; EC 2.7.11.1]
* SMAC_04797: uncharacterized protein [K07179; EC 2.7.11.1]
* SMAC_12692: 18S ribosomal RNA [K01979]
* SMAC_12696: 28S ribosomal RNA [K01982]
